Organism: Rattus norvegicus (translated from human by orthology)
Modification: phosphorylation
Evidence: text mining, prediction, high-throughput screens or automatic expansion of pathway diagrams; not curated as such by hand; the effect may be indirect

Proteins and sites reported downstream:
- Eif2s1: Ser52 [REACH; PMID 28188847]
- Tp53: Ser15 [REACH, Sparser; PMID 15225883, 23386996, 27156098]

Upstream protein: Ppp1r15a